Various types of N-glycan biosynthesis - Penaeus chinensis (fleshy prawn)
KEGG pathway pchn00513
Organism: Penaeus chinensis (fleshy prawn) (Eukaryotes > Animals > other Arthropods > Crustaceans)
The steps and any description are KEGG's general ones. This genome's genes are matched to them by orthology.
Class: Metabolism > Glycan biosynthesis and metabolism

Reactions:
- (Glc)3 (GlcNAc)2 (Man)9 (PP-Dol)1 + Protein asparagine => Dolichyl diphosphate + (Glc)3 (GlcNAc)2 (Man)9 (Asn)1. Protein asparagine + G00008 <=> Dolichyl diphosphate + G00009 (R05976, EC 2.4.99.18). Catalysed by dolichyl-diphosphooligosaccharide---protein glycosyltransferase: Stt3B (125029456), Stt3A (125038970); dolichyl-diphosphooligosaccharide---protein glycosyltransferase subunit 1 (ribophorin I): 125038567; dolichyl-diphosphooligosaccharide---protein glycosyltransferase subunit 2 (ribophorin II): OstDelta (125037298); dolichyl-diphosphooligosaccharide---protein glycosyltransferase subunit DAD1/OST2: Dad1 (125032425); dolichyl-diphosphooligosaccharide---protein glycosyltransferase subunit DDOST/WBP1: Ost48 (125041408); dolichyl-diphosphooligosaccharide---protein glycosyltransferase subunit MAGT1/TUSC3: Ostgamma (125046775); oligosaccharyltransferase complex subunit OSTC: 125032596; transmembrane protein 258: kud (125028066); dolichyl-diphosphooligosaccharide--protein glycosyltransferase subunit KCP2: 125043803.
- (GlcNAc)2 (Man)9 (Asn)1 => (GlcNAc)2 (Man)8 (Asn)1. H2O + G00011 <=> D-Mannose + G10694 (R06722, EC 3.2.1.209). Catalysed by endoplasmic reticulum Man9GlcNAc2 1,2-alpha-mannosidase: alpha-Man-Ib (125038136).
- (GlcNAc)2 (Man)8 (Asn)1 => (GlcNAc)2 (Man)5 (Asn)1. G10694 + 3 H2O <=> G00012 + 3 D-Mannose (R12479, EC 3.2.1.113). Catalysed by mannosyl-oligosaccharide alpha-1,2-mannosidase: alpha-Man-Ia (125026190).
- (GlcNAc)2 (Man)5 (Asn)1 => (GlcNAc)3 (Man)5 (Asn)1. UDP-N-acetyl-D-glucosamine + G00012 <=> UDP + G00013 (R05983, EC 2.4.1.101). Catalysed by alpha-1,3-mannosyl-glycoprotein beta-1,2-N-acetylglucosaminyltransferase: 125043509.
- (GlcNAc)3 (Man)5 (Asn)1 => (GlcNAc)3 (Man)3 (Asn)1. G00013 + 2 H2O <=> G00014 + 2 alpha-D-Mannose (R05984, EC 3.2.1.114). Catalysed by alpha-mannosidase II: 125044374.
- (GlcNAc)3 (Man)3 (Asn)1 => (GlcNAc)4 (Man)3 (Asn)1. UDP-N-acetyl-D-glucosamine + G00014 <=> UDP + G00015 (R05985, EC 2.4.1.143). Catalysed by alpha-1,6-mannosyl-glycoprotein beta-1,2-N-acetylglucosaminyltransferase: 125033476, 125038720, 125043563.
- (GlcNAc)4 (Man)3 (Asn)1 => Core fucose. GDP-L-fucose + G00015 <=> GDP + Core fucose (R05988, EC 2.4.1.68). Catalysed by glycoprotein 6-alpha-L-fucosyltransferase: FucT6 (125038068), 125041843, 125041928, 125042063, 125042064, 125042260, 125042261.
- Core fucose => (Gal)2 (GlcNAc)4 (LFuc)1 (Man)3 (Asn)1. 2 UDP-D-galactose + Core fucose <=> 2 UDP + G00017 (R05989, EC 2.4.1.38). Catalysed by beta-1,4-galactosyltransferase 3: 125033909, 125034193, 125047668.
- (GlcNAc)4 (Man)3 (Xyl)1 (Asn)1 => (GlcNAc)4 (LFuc)1 (Man)3 (Xyl)1 (Asn)1. GDP-L-fucose + G00179 <=> GDP + G13056 (R09318, EC 2.4.1.214). Catalysed by glycoprotein 3-alpha-L-fucosyltransferase: 125033198.
- (GlcNAc)3 (Man)3 (Asn)1 => (GlcNAc)3 (LFuc)1 (Man)3 (Asn)1. GDP-L-fucose + G00014 <=> GDP + G10770 (R09319, EC 2.4.1.68). Catalysed by glycoprotein 6-alpha-L-fucosyltransferase: FucT6, 125041843, 125041928, 125042063, 125042064, 125042260, 125042261.
- (Gal)1 (GlcNAc)3 (LFuc)1 (Man)3 (Asn)1 => (Gal)1 (GlcNAc)2 (LFuc)1 (Man)3 (Asn)1. G13057 + H2O <=> N-Acetyl-D-glucosamine + G13058 (R09323, EC 3.2.1.52). Catalysed by hexosaminidase: 125039395, 125040828, 125042676.
- (Gal)1 (GlcNAc)2 (LFuc)1 (Man)3 (Asn)1 => (Gal)1 (GlcNAc)2 (LFuc)2 (Man)3 (Asn)1. GDP-L-fucose + G13058 <=> GDP + G13059 (R09324, EC 2.4.1.-). Catalysed by alpha-1,3-fucosyltransferase: 125025899, 125027926, 125029880, 125029926, 125034021, 125034022, 125034032, 125034750, 125035379, 125036281, 125037179, 125039007, 125039018, 125039161, 125042601, 125044784, 125045123, 125047942.
- (GlcNAc)3 (LFuc)1 (Man)3 (Asn)1 => (GlcNAc)3 (LFuc)2 (Man)3. GDP-L-fucose + G10770 <=> GDP + G05477 (R11318, EC 2.4.1.214). Catalysed by glycoprotein 3-alpha-L-fucosyltransferase: 125033198.
- (GlcNAc)3 (LFuc)2 (Man)3 => (GlcNAc)2 (LFuc)2 (Man)3 (Asn)1. G05477 + H2O <=> G10920 + N-Acetyl-D-glucosamine (R11317, EC 3.2.1.52). Catalysed by beta-hexosaminidase Fdl: 125028007.
- UDP-N-acetyl-D-glucosamine + N-Acetyl-D-glucosaminyldiphosphodolichol <=> UDP + N,N'-Chitobiosyldiphosphodolichol (R05970, EC 2.4.1.141). Catalysed by beta-1,4-N-acetylglucosaminyltransferase: Alg13 (125024907); beta-1,4-N-acetylglucosaminyltransferase: Alg14 (125041450).
- GDP-D-mannose + N,N'-Chitobiosyldiphosphodolichol <=> GDP + G00003 (R05972, EC 2.4.1.142). Catalysed by beta-1,4-mannosyltransferase: Alg1 (125033366).
- GDP-D-mannose + G00003 <=> GDP + G00004 (R05973, EC 2.4.1.132). Catalysed by alpha-1,3/alpha-1,6-mannosyltransferase: Alg2 (125034274).
- UDP-N-acetyl-D-glucosamine + G00015 <=> UDP + G00020 (R05987, EC 2.4.1.145). Catalysed by alpha-1,3-mannosylglycoprotein beta-1,4-N-acetylglucosaminyltransferase A/B: Mgat4a (125033202).
- G00005 + GDP-D-mannose <=> G10526 + GDP (R06127, EC 2.4.1.131). Catalysed by alpha-1,2-mannosyltransferase: Alg11 (125038556).
- G10526 + GDP-D-mannose <=> G00006 + GDP (R06128, EC 2.4.1.131). Catalysed by alpha-1,2-mannosyltransferase: Alg11.
- GDP-D-mannose + G00004 <=> GDP + G00005 (R06238, EC 2.4.1.257). Catalysed by alpha-1,3/alpha-1,6-mannosyltransferase: Alg2.
- Dolichyl phosphate D-mannose + G00006 <=> Dolichyl phosphate + G10595 (R06258, EC 2.4.1.258). Catalysed by alpha-1,3-mannosyltransferase: Alg3 (125030786).
- Dolichyl phosphate D-mannose + G10596 <=> Dolichyl phosphate + G10597 (R06260, EC 2.4.1.260). Catalysed by alpha-1,6-mannosyltransferase: Alg12 (125033412).
- Dolichyl phosphate D-mannose + G10597 <=> Dolichyl phosphate + G00007 (R06261, EC 2.4.1.261). Catalysed by alpha-1,2-mannosyltransferase: Alg9 (125037382).

Interactions and regulation (reference wiring, genes placed by orthology):
- Key: -> activation, -| inhibition, => induced expression, =| repressed expression, --- binding, -+- dissociation, ..> indirect effect, -/- lost interaction, ... state change.
- alpha-Man-Ib is linked to alpha-Man-Ia (relation type not given)
- alpha-Man-Ia is linked to 125043509 [MGAT1] (relation type not given)
- 125043509 [MGAT1] is linked to 125044374 [MAN2] (relation type not given)
- 125044374 [MAN2] is linked to 125033476 [MGAT2]/125038720 [MGAT2]/125043563 [MGAT2] (relation type not given)
- 125033198 [glycoprotein 3-alpha-L-fucosyltransferase] is linked to 125028009 [HEXA_B] group (125028009 [HEXA_B], 125030517 [HEXA_B], 125030530 [HEXA_B], 125030556 [HEXA_B], 125033499 [HEXA_B], 125033659 [HEXA_B], 125041176 [HEXA_B]) (relation type not given)

Other genes on the map:
- 125028009: chitooligosaccharidolytic beta-N-acetylglucosaminidase-like [K12373; EC 3.2.1.52]
- 125030517: chitooligosaccharidolytic beta-N-acetylglucosaminidase-like [K12373; EC 3.2.1.52]
- 125030530: chitooligosaccharidolytic beta-N-acetylglucosaminidase-like [K12373; EC 3.2.1.52]
- 125030556: chitooligosaccharidolytic beta-N-acetylglucosaminidase-like [K12373; EC 3.2.1.52]
- 125033499: beta-hexosaminidase subunit alpha-like [K12373; EC 3.2.1.52]
- 125033659: beta-hexosaminidase subunit alpha-like isoform X1 [K12373; EC 3.2.1.52]
- 125041176: beta-hexosaminidase subunit beta-like [K12373; EC 3.2.1.52]
- 125044079: alpha-1,3-mannosyl-glycoprotein 4-beta-N-acetylglucosaminyltransferase C-like [K13748; EC 2.4.1.201, 2.4.1.145]
- 125026315: carbohydrate sulfotransferase 9-like [K09672; EC 2.8.2.-]
- 125029298: uncharacterized protein LOC125029298 [K09672; EC 2.8.2.-]
- 125042623: carbohydrate sulfotransferase 9-like [K09672; EC 2.8.2.-]
- 125046181: carbohydrate sulfotransferase 11-like [K09672; EC 2.8.2.-]
- 125024518: carbohydrate sulfotransferase 9-like isoform X1 [K09673; EC 2.8.2.-]
- 125026022: carbohydrate sulfotransferase 14-like [K09673; EC 2.8.2.-]
- 125026308: carbohydrate sulfotransferase 10-like [K09673; EC 2.8.2.-]
- 125028665: carbohydrate sulfotransferase 9-like [K09673; EC 2.8.2.-]
- 125029129: uncharacterized protein LOC125029129 [K09673; EC 2.8.2.-]
- 125031893: carbohydrate sulfotransferase 11-like [K09673; EC 2.8.2.-]
- 125033672: uncharacterized protein LOC125033672 [K09673; EC 2.8.2.-]
- 125036671: carbohydrate sulfotransferase 11-like isoform X1 [K09673; EC 2.8.2.-]
- 125041462: uncharacterized protein LOC125041462 isoform X1 [K09673; EC 2.8.2.-]

Modules complete in this genome:
- N-glycosylation by oligosaccharyltransferase (M00072)
